PSMD4: predicted functional interactions
Reactome functional interaction network. Organism: Homo sapiens.

PSMD4 has a predicted functional interaction (classifier score) with ATXN3 (0.88), PSMB10 (0.93), PSMB8 (0.98), PSMB9 (0.93), PSMD9 (0.89), PSME1 (0.94), PSME2 (0.94), PSMF1 (0.91), RAD23A (0.93), RAD23B (0.97), UBE3A (0.93), UBQLN2 (0.92), UBXN1 (0.92), USP14 (0.91), VCP (0.96).